# Protein homeostasis > protein quality control > Hsp60 chaperone system > chaperone (Hsp60)

Organism: Oryza alta
Source: MapMan bin assignment (PLAZA 5.0)

Genes assigned to this bin (18):
GWHGAZTO013977, GWHGAZTO035948, GWHGAZTO022081, GWHGAZTO066287, GWHGAZTO085546, GWHGAZTO099157, GWHGAZTO067928, GWHGAZTO000456, GWHGAZTO008883, GWHGAZTO036646, GWHGAZTO052759, GWHGAZTO084889, GWHGAZTO029748, GWHGAZTO027705, GWHGAZTO079433, GWHGAZTO061234, GWHGAZTO016145, GWHGAZTO077558

Identifier: 19.1.7.1
Parent bin: Protein homeostasis > protein quality control > Hsp60 chaperone system
